Riboflavin metabolism in Pyrococcus sp. ST04
Subsystem of KBase model GCF_000263735.1, a genome-scale metabolic model of Pyrococcus sp. ST04. It holds 9 reactions.
The model file names no subsystems; reactions are grouped by the subsystem or pathway that their identifiers have in BiGG, VMH, KEGG or MetaCyc, so a group may be only a fragment of its pathway.

- D-Ribulose5-phosphate -> Formate + H+ + 3-4-dihydroxy-2-butanone4-phosphate in the cytosol. D-ribulose 5-phosphate formate-lyase (L-3,4-dihydroxybutan-2-one 4-phosphate-forming) (EC 4.1.99.12), no gene assigned. KEGG R07281.
- 4--1-D-Ribitylamino-5-aminouracil + 3-4-dihydroxy-2-butanone4-phosphate -> 2 H2O + Phosphate + H+ + 6-7-Dimethyl-8--1-D-ribityllumazine in the cytosol. 5-amino-6-(D-ribitylamino)uracil butanedionetransferase (EC 2.5.1.78), no gene assigned. KEGG R04457.
- H+ + 2 6-7-Dimethyl-8--1-D-ribityllumazine -> Riboflavin + 4--1-D-Ribitylamino-5-aminouracil in the cytosol. 6,7-Dimethyl-8-(1-D-ribityl)lumazine:6,7-dimethyl-8-(1-D-ribityl)lumazine 2,3-butanediyltransferase (EC 2.5.1.9), no gene assigned. KEGG R00066.
- ATP + Riboflavin -> ADP + FMN + H+ in the cytosol. ATP:riboflavin 5'-phosphotransferase (EC 2.7.1.26), no gene assigned. KEGG R00549.
- ATP + FMN -> PPi + FAD in the cytosol. ATP:FMN adenylyltransferase (EC 2.7.7.2), no gene assigned. KEGG R00161.
- 3 H2O + GTP -> PPi + Formate + 3 H+ + 2,5-Diamino-6-(5'-phosphoribosylamino)-4-pyrimidineone in the cytosol. GTP 7,8-8,9-dihydrolase (diphosphate-forming) (EC 3.5.4.25), no gene assigned. KEGG R00425.
- H2O + H+ + 2,5-Diamino-6-(5'-phosphoribosylamino)-4-pyrimidineone -> NH3 + 5-Amino-6--5-phosphoribosylaminouracil in the cytosol. 2,5-Diamino-6-hydroxy-4-(5-phosphoribosylamino)-pyrimidine 2-aminohydrolase (EC 3.5.4.26), no gene assigned. KEGG R03459.
- NADPH + H+ + 5-Amino-6--5-phosphoribosylaminouracil -> NADP + 5-Amino-6--5-phosphoribitylaminouracil in the cytosol. 5-amino-6-(5-phosphoribitylamino)uracil:NADP+ 1'-oxidoreductase (EC 1.1.1.193), no gene assigned. KEGG R03458.
- H2O + 5-Amino-6--5-phosphoribitylaminouracil -> Phosphate + 4--1-D-Ribitylamino-5-aminouracil in the cytosol. pyrimidine phosphatase (EC 3.1.3.-, 3.1.3.104), no gene assigned. KEGG R07280.